Phosphatidylcholine biosynthesis in Cladophialophora carrionii

Class: Phospholipid metabolism. Proteins placed by automatic annotation (unreviewed entries).

Member: phosphatidylethanolamine N-methyltransferase (EC 2.1.1.17). Genes: cho2 (CLCR_05417, A0A1C1C8W7)
  a 1,2-diacyl-sn-glycero-3-phosphoethanolamine + S-adenosyl-L-methionine = a 1,2-diacyl-sn-glycero-3-phospho-N-methylethanolamine + S-adenosyl-L-homocysteine + H(+) [RHEA:11164]
Member: phosphatidyl-N-methylethanolamine N-methyltransferase (EC 2.1.1.71). Genes: OPI3 (CLCR_08951, A0A1C1CU22)
  a 1,2-diacyl-sn-glycero-3-phospho-N,N-dimethylethanolamine + S-adenosyl-L-methionine = a 1,2-diacyl-sn-glycero-3-phosphocholine + S-adenosyl-L-homocysteine + H(+) [RHEA:32739]
  a 1,2-diacyl-sn-glycero-3-phospho-N-methylethanolamine + S-adenosyl-L-methionine = a 1,2-diacyl-sn-glycero-3-phospho-N,N-dimethylethanolamine + S-adenosyl-L-homocysteine + H(+) [RHEA:32735]
